Pantothenate and CoA biosynthesis in Methanotorris igneus Kol 5
Subsystem of KBase model GCF_000214415.1, a genome-scale metabolic model of Methanotorris igneus Kol 5. It holds 11 reactions and 7 genes.
The model file names no subsystems; reactions are grouped by the subsystem or pathway that their identifiers have in BiGG, VMH, KEGG or MetaCyc, so a group may be only a fragment of its pathway.

- NADP + Pantoate ⇌ NADPH + H+ + 2-Dehydropantoate in the cytosol. (R)-Pantoate:NADP+ 2-oxidoreductase (EC 1.1.1.169), encoded by ilvC.
- NADPH + H+ + ALCTT ⇌ NADP + 2,3-Dihydroxy-isovalerate in the cytosol. 2,3-Dihydroxy-3-methylbutanoate:NADP+ oxidoreductase (isomerizing) (EC 1.1.1.86), encoded by ilvC.
- 2,3-Dihydroxy-isovalerate → H2O + 3-Methyl-2-oxobutanoate in the cytosol. 2,3-Dihydroxy-3-methylbutanoate hydro-lyase (EC 4.2.1.9), encoded by ilvD.
- beta-Alanine + Pantoate → H2O + PAN in the cytosol. Pantothenate amidohydrolase (EC 3.5.1.22), no gene assigned.
- ATP + PAN ⇌ ADP + H+ + 4-phosphopantothenate in the cytosol. ATP:pantothenate 4'-phosphotransferase (EC 2.7.1.33), encoded by METIG_RS01320.
- CTP + L-Cysteine + 4-phosphopantothenate → PPi + CMP + 2 H+ + (R)-4'-Phosphopantothenoyl-L-cysteine in the cytosol. (R)-4'-Phosphopantothenate:L-cysteine ligase (EC 6.3.2.5), encoded by coaBC.
- H+ + (R)-4'-Phosphopantothenoyl-L-cysteine → CO2 + Phosphopantetheine in the cytosol. N-[(R)-4'-Phosphopantothenoyl]-L-cysteine carboxy-lyase (EC 4.1.1.36), encoded by coaBC.
- ATP + Phosphopantetheine ⇌ PPi + Dephospho-CoA in the cytosol. ATP:pantetheine-4'-phosphate adenylyltransferase (EC 2.7.7.3), encoded by METIG_RS03830.
- ATP + Dephospho-CoA → ADP + CoA + H+ in the cytosol. ATP:dephospho-CoA 3'-phosphotransferase (EC 2.7.1.24), encoded by METIG_RS08455 and METIG_RS00225.
- 2 H+ + Phosphopantetheine + apo-ACP → H2O + ACP in the cytosol. [Acyl-carrier-protein] 4'-pantetheine-phosphohydrolase (EC 3.1.4.14), no gene assigned.
- ATP + L-Cysteine + 4-phosphopantothenate → PPi + AMP + 2 H+ + (R)-4'-Phosphopantothenoyl-L-cysteine in the cytosol. (R)-4'-Phosphopantothenate:L-cysteine ligase (EC 6.3.2.5, 6.3.2.51), encoded by coaBC.